# Nicotinate and nicotinamide metabolism - Veillonella rogosae
KEGG pathway vrg00760
Organism: Veillonella rogosae (Prokaryotes > Bacteria > other Bacillota > Veillonella)
Derived from the reference map by orthology, which does not show that the pathway is active here.
Class: Metabolism > Metabolism of cofactors and vitamins

Reactions:
* Nicotinate D-ribonucleotide <=> Deamino-NAD+. ATP + Nicotinate D-ribonucleotide <=> Diphosphate + Deamino-NAD+ (R03005, EC 2.7.7.18). Catalysed by nicotinate-nucleotide adenylyltransferase: nadD (OKW85_05415).
* Deamino-NAD+ => NAD+. ATP + Deamino-NAD+ + Ammonia <=> AMP + Diphosphate + NAD+ (R00189, EC 6.3.1.5). Catalysed by NAD+ synthase: nadE (OKW85_01475).
* Methylitaconate <=> 2,3-Dimethylmaleate (R03070, EC 5.3.3.6). Catalysed by methylitaconate Delta-isomerase: OKW85_00875.
* Nicotinate D-ribonucleotide <=> Nicotinate. Nicotinate D-ribonucleotide + Diphosphate + ADP + Orthophosphate <=> Nicotinate + 5-Phospho-alpha-D-ribose 1-diphosphate + ATP + H2O + H+ (R01724, EC 6.3.4.21). Catalysed by nicotinate phosphoribosyltransferase: OKW85_01470.
* Nicotinate D-ribonucleotide => Nicotinate D-ribonucleoside. Nicotinate D-ribonucleotide + H2O <=> Nicotinate D-ribonucleoside + Orthophosphate (R03346, EC 3.1.3.5). Catalysed by 5'/3'-nucleotidase: surE (OKW85_04215).
* Deamino-NAD+ => Nicotinate D-ribonucleotide. Deamino-NAD+ + H2O <=> AMP + Nicotinate D-ribonucleotide (R03004, EC 3.6.1.9). Catalysed by nucleoside triphosphate diphosphatase: mazG (OKW85_02480).
* NAD+ => Nicotinamide D-ribonucleotide. NAD+ + H2O <=> AMP + Nicotinamide D-ribonucleotide (R00103, EC 3.6.1.9). Catalysed by nucleoside triphosphate diphosphatase: mazG.
* Nicotinamide D-ribonucleotide <=> NAD+. ATP + Nicotinamide D-ribonucleotide <=> Diphosphate + NAD+ (R00137, EC 2.7.7.18). Catalysed by nicotinate-nucleotide adenylyltransferase: nadD.
* NAD+ => NADP+. ATP + NAD+ <=> ADP + NADP+ (R00104, EC 2.7.1.23). Catalysed by NAD+ kinase: OKW85_04845.
* Nicotinamide D-ribonucleotide => Nicotinamide-beta-riboside. Nicotinamide D-ribonucleotide + H2O <=> Nicotinamide-beta-riboside + Orthophosphate (R02323, EC 3.1.3.5). Catalysed by 5'/3'-nucleotidase: surE.
